Carbohydrate-active enzymes of one genome, by CAZy family (locus or protein name [GenBank protein]).
Glycoside Hydrolases (GH) in 31 proteins; GlycosylTransferases (GT) in 16 proteins; Carbohydrate Esterases (CE) in 4 proteins; Carbohydrate-Binding Modules (CBM) in 3 proteins

GH1 (1): GSR05_26895 [QIQ84618.1]
GH2 (1): GSR05_07750 (fragment) [QIQ82627.1]
GH3 (1): GSR05_10970 (NagZ) (fragment) [QIQ82939.1]
GH4 (6): GSR05_18280 [QIQ83671.1]; GSR05_09310 [QIQ82776.1]; GSR05_21160 [QIQ83981.1]; GSR05_19030 [QIQ83757.1]; GSR05_09700 [QIQ82809.1]; GSR05_21545 [QIQ84013.1]
GH8 (2): GSR05_22275 (BcsZ) [QIQ84094.1]; GSR05_22235 [QIQ84090.1]
GH13 (3): GSR05_03205 (AmyA) [QIQ82202.1]; GSR05_06415 [QIQ82505.1]; GSR05_18270 (TreC) [QIQ83670.1]
GH19 (1): GSR05_00710 [QIQ81973.1]
GH23 (2): GSR05_19315 [QIQ83788.1]; GSR05_25210 (MltC) [QIQ84432.1]
GH23+CBM50+CBM50 (1): GSR05_15945 (MltD) [QIQ83422.1]
GH24 (2): GSR05_10380 (fragment) [QIQ84837.1]; GSR05_09080 [QIQ82747.1]
GH31 (2): GSR05_21535 (YicI) [QIQ84011.1]; GSR05_12510 [QIQ83096.1]
GH39 (1): GSR05_02480 [QIQ82146.1]
GH42 (1): GSR05_14805 [QIQ83313.1]
GH43 (1): GSR05_16550 [QIQ83490.1]
GHnc (4): GSR05_21985 [QIQ84066.1]; GSR05_29520 [QIQ85160.1]; GSR05_24945 [QIQ84408.1]; GSR05_27925 [QIQ84966.1]
GT2 (3): GSR05_02460 [QIQ82142.1]; GSR05_02605 [QIQ82158.1]; GSR05_21780 [QIQ84041.1]
GT4 (2): GSR05_02600 [QIQ82157.1]; GSR05_21790 [QIQ84042.1]
GT5 (1): GSR05_22715 (GlgA) [QIQ84143.1]
GT9 (4): GSR05_21795 (RfaQ) [QIQ84043.1]; GSR05_10030 [QIQ84830.1]; GSR05_21805 [QIQ84044.1]; GSR05_21825 (RfaF) [QIQ84047.1]
GT26 (1): GSR05_20100 (RffM) [QIQ83875.1]
GT30 (1): GSR05_21775 (WaaA) [QIQ84040.1]
GT56 (1): GSR05_20115 (fragment) [QIQ83876.1]
GT73 (1): GSR05_21815 [QIQ84046.1]
GT121 (1): GSR05_21810 [QIQ84045.1]
GTnc (1): GSR05_02465 [QIQ82143.1]
CE4 (1): GSR05_06710 (PuuE) [QIQ82528.1]
CE4+GH153 (1): GSR05_18960 (PgaB) [QIQ83746.1]
CE8 (1): GSR05_12850 [QIQ83129.1]
CE11 (1): GSR05_16620 (LpxC) [QIQ83501.1]
CBM48+GH13 (1): GSR05_22705 (GlgX) [QIQ84142.1]
CBM50 (1): GSR05_26700 (NlpD) [QIQ84599.1]

Together, these records describe Klebsiella pneumoniae 9630.